Fatty acid biosynthesis in Pseudomonas prosekii

Class: Lipid metabolism. Proteins placed by automatic annotation (unreviewed entries).

Member: enoyl-[acyl-carrier-protein] reductase (NADH) (EC 1.3.1.9). Genes: CS078_18400 (A0A3L8CHR7)
  a 2,3-saturated acyl-[ACP] + NAD(+) = a (2E)-enoyl-[ACP] + NADH + H(+) [RHEA:10240]
Member: 3-hydroxyacyl-[acyl-carrier-protein] dehydratase (EC 4.2.1.59); trans-2-decenoyl-[acyl-carrier-protein] isomerase (EC 5.3.3.14). Genes: fabA (CS078_16360, A0A1H2AAD0)
  a (3R)-hydroxyacyl-[ACP] = a (2E)-enoyl-[ACP] + H2O [RHEA:13097]
  (3R)-hydroxydecanoyl-[ACP] = (2E)-decenoyl-[ACP] + H2O [RHEA:41860]
  (2E)-decenoyl-[ACP] = (3Z)-decenoyl-[ACP] [RHEA:23568]
Member: 3-oxoacyl-[acyl-carrier-protein] reductase (EC 1.1.1.100). Genes: fabG (CS078_16065, A0A3L8CKG7)
  a (3R)-hydroxyacyl-[ACP] + NADP(+) = a 3-oxoacyl-[ACP] + NADPH + H(+) [RHEA:17397]
Member: beta-ketoacyl-[acyl-carrier-protein] synthase I (EC 2.3.1.41). Genes: CS078_16365 (A0A3L8CJL1)
  a fatty acyl-[ACP] + malonyl-[ACP] + H(+) = a 3-oxoacyl-[ACP] + holo-[ACP] + CO2 [RHEA:22836]
  (3Z)-decenoyl-[ACP] + malonyl-[ACP] + H(+) = 3-oxo-(5Z)-dodecenoyl-[ACP] + holo-[ACP] + CO2 [RHEA:54940]
Member: beta-ketoacyl-[acyl-carrier-protein] synthase I (EC 2.3.1.41); beta-ketoacyl-[acyl-carrier-protein] synthase II (EC 2.3.1.179). Genes: fabF (CS078_23590, A0A3L8CBR2), fabF (CS078_16055, A0A3L8CKK2)
  a fatty acyl-[ACP] + malonyl-[ACP] + H(+) = a 3-oxoacyl-[ACP] + holo-[ACP] + CO2 [RHEA:22836]
  (9Z)-hexadecenoyl-[ACP] + malonyl-[ACP] + H(+) = 3-oxo-(11Z)-octadecenoyl-[ACP] + holo-[ACP] + CO2 [RHEA:55040]
Other members. Genes: CS078_22630 (A0A3L8CCV0), CS078_22615 (A0A3L8CCW6), acpP (CS078_16060, A0A3L8CJF1), accB (CS078_15220, A0A3L8CLR8)
